Target: Nme7
Organism: Mus musculus (translated from human by orthology)
Identifier: Q9QXL8
Protein name: Nucleoside diphosphate kinase 7

Regulation collected from pathway and interaction resources:
1. Ar (Androgen receptor) induces transcription of Nme7 [DoRothEA-A, DoRothEA-reviews, HTRIdb, DoRothEA confidence A; PMID 17721441, 20610535]
2. E2f4 (Transcription factor E2F4) regulates transcription of Nme7 [HTRIdb; PMID 17531812]
3. Foxp3 (Forkhead box protein P3) regulates transcription of Nme7 [HTRIdb; PMID 20554955]
4. Binding partners, no direction known: Cchcr1 [HuRI, IntAct; PMID 25416956, 32296183]; Cdc42ep2 [HuRI, IntAct; PMID 25416956, 32296183]; Cep72 [HuRI, IntAct; PMID 25416956, 27107012, 31515488, 32296183]; Cfap141 [HINT, HuRI, IntAct; PMID 33961781, 36191189, 25416956, 32296183]; Fkbp6 [HPRD, HuRI, IntAct, SPIKE; PMID 16189514, 32296183]; Fosl1 [HuRI, IntAct; PMID 21516116, 25416956, 32296183]; Ikzf1 [HuRI, IntAct; PMID 27107012, 32296183]; Krt18 [HPRD, HuRI, IntAct, SPIKE; PMID 16189514, 32296183]; Lnx1 [HuRI, IntAct; PMID 25416956, 29892012, 32296183]; Nab2 [HuRI, IntAct; PMID 25416956, 32296183]; Syce1 [HuRI, IntAct; PMID 25416956, 32296183]; Tchp [HPRD, HuRI, IntAct, SPIKE; PMID 16189514, 25416956, 31515488, 32296183, 17145710]; Tnip1 [HuRI, IntAct; PMID 21516116, 21988832, 25416956, 32296183]; Znf263 [HPRD, SPIKE; PMID 16189514]